Siroheme biosynthesis in Sphingomonas crocodyli

Class: Porphyrin-containing compound metabolism. Proteins placed by automatic annotation (unreviewed entries).

Sub-pathway: sirohydrochlorin from precorrin-2
Step 1 of 1: precorrin-2 dehydrogenase (EC 1.3.1.76). Genes: EOD43_01630 (A0A437M4J9)
  precorrin-2 + NAD(+) = sirohydrochlorin + NADH + 2 H(+) [RHEA:15613]

Not placed at a step:
Other members. Genes: cobA (EOD43_03680, A0A437M5R7), cobA (EOD43_08500, A0A437M8J1)
